Organism: Arenimonas metalli CF5-1. Proteins placed by automatic annotation (unreviewed entries).

Member: gamma-glutamyltransferase (EC 2.3.2.2); glutathione gamma-glutamate hydrolase (EC 3.4.19.13). Genes: N787_03300 (A0A091ATK3)
  an N-terminal (5-L-glutamyl)-[peptide] + an alpha-amino acid = 5-L-glutamyl amino acid + an N-terminal L-alpha-aminoacyl-[peptide] [RHEA:23904]
  an S-substituted glutathione + H2O = an S-substituted L-cysteinylglycine + L-glutamate [RHEA:59468]
  glutathione + H2O = L-cysteinylglycine + L-glutamate [RHEA:28807]
Member: glutathione gamma-glutamate hydrolase (EC 3.4.19.13); gamma-glutamyltransferase (EC 2.3.2.2). Genes: N787_07595 (A0A091B7S3)
  an S-substituted glutathione + H2O = an S-substituted L-cysteinylglycine + L-glutamate [RHEA:59468]
  an N-terminal (5-L-glutamyl)-[peptide] + an alpha-amino acid = 5-L-glutamyl amino acid + an N-terminal L-alpha-aminoacyl-[peptide] [RHEA:23904]
  glutathione + H2O = L-cysteinylglycine + L-glutamate [RHEA:28807]

Pathway: glutathione metabolism (sulfur metabolism) in Arenimonas metalli CF5-1.
